Type VI secretion system in Wolinella succinogenes DSM 1740

Genome GCF_000196135.1 (Campylobacterota); 1 of 25 orthologous groups present.

- PAAR, Type VI secretion system tip component, contains N-terminal Pro-Ala-Ala-Arg (PAAR) domain (COG4104): WS_RS05575 (WP_011139038.1, 100 aa)
Not found in this genome: TssA (COG3515), TssB (COG3516), TssC (COG3517), TssD (COG3157), TssE (COG3518), TssF (COG3519), TssG (COG3520), TssI (COG3501), TssJ (COG3521), TssK (COG3522), TssL (COG3455), TssM (COG3523), TssN (COG6047), TssO (COG6048), Fha1 (COG3456), TagF (COG3913), TagJ (COG4455), TagO (COG6040), Tai4 (COG6045), Tsi6 (COG6042), Tsi6 (COG6043), TsiV (COG6046), Tae4 (COG6044), VasL (COG6041)
